Malonyl-CoA biosynthesis in Spirosoma radiotolerans

Class: Lipid metabolism. Proteins placed by automatic annotation (unreviewed entries).

Sub-pathway: malonyl-CoA from acetyl-CoA
Step 1 of 1: biotin carboxylase (EC 6.3.4.14). Genes: SD10_26545 (A0A0E4A046)
  N(6)-biotinyl-L-lysyl-[protein] + hydrogencarbonate + ATP = N(6)-carboxybiotinyl-L-lysyl-[protein] + ADP + phosphate + H(+) [RHEA:13501]
Step 1 of 1: acetyl-CoA carboxytransferase (EC 2.1.3.15). Genes: accA (SD10_14490, A0A0E3ZWS8), accD (SD10_23800, A0A0E3ZZC2)
  N(6)-carboxybiotinyl-L-lysyl-[protein] + acetyl-CoA = N(6)-biotinyl-L-lysyl-[protein] + malonyl-CoA [RHEA:54728]

Not placed at a step:
Other members. Genes: SD10_19695 (A0A0E3ZY39)
